One subsystem of EMBL GEMs Salinicola socius SMB35, a genome-scale metabolic model of Salinicola socius SMB35: 104 reactions and 66 genes.
The model file names no subsystems; reactions are grouped by the subsystem or pathway that their identifiers have in BiGG, VMH, KEGG or MetaCyc, so a group may be only a fragment of its pathway.

1. Adenylate kinase, EC 2.7.4.3
   AMP + ATP ⇌ 2 ADP  (cytosol)
   Genes: WP_075570421.1

2. Adenylate cyclase, EC 4.6.1.1
   ATP → CAMP + Diphosphate  (cytosol)

3. 3',5'-cyclic-nucleotide phosphodiesterase, EC 3.1.4.53
   CAMP + H2O → AMP + H+  (cytosol)
   Genes: WP_075570008.1 or WP_075570878.1

4. Ap4A synthetase, EC 2.7.7
   2 ATP + H+ → P1,P4-Bis(5'-adenosyl) tetraphosphate + Diphosphate  (cytosol)
   Genes: WP_075568224.1

5. Ap4A hydrolase, EC 3.6.1.41
   P1,P4-Bis(5'-adenosyl) tetraphosphate + H2O → 2 ADP + 2 H+  (cytosol)
   Genes: WP_075570824.1

6. ATP amine hydrolysis (spontaneous), EC 3.5.4.18
   ATP + H+ + H2O → ITP + Ammonium  (cytosol)
   Genes: none (spontaneous)

7. Adentylate kinase (ITP)
   AMP + ITP ⇌ ADP + IDP  (cytosol)

8. Nucleoside-triphosphatase (ITP), EC 3.6.1.5
   H2O + ITP → H+ + IDP + Phosphate  (cytosol)
   Genes: WP_075569969.1

9. Nucleoside triphosphate pyrophosphorylase (itp), EC 3.6.1.8
   H2O + ITP → H+ + IMP + Diphosphate  (cytosol)
   Genes: WP_075570052.1

10. 5'-nucleotidase (IMP), EC 3.1.3.5
   H2O + IMP → Inosine + Phosphate  (cytosol)
   Genes: WP_075571251.1

11. Inosine hydrolase, EC 3.2.2.8
   H2O + Inosine → Hypoxanthine + D-Ribose  (cytosol)
   Genes: WP_075568694.1

12. Hypoxanthine dehydrogenase, EC 1.17.1.4
   H2O + Hypoxanthine + NAD+ → H+ + NADH + Xanthine  (cytosol)
   Genes: WP_075569577.1 or (WP_075570994.1 and WP_083941919.1)

13. Purine-nucleoside phosphorylase (Xanthosine), EC 2.4.2.1
   Phosphate + Xanthosine ⇌ Alpha-D-Ribose 1-phosphate + Xanthine  (cytosol)
   Genes: WP_075571515.1

14. Purine-nucleoside phosphorylase (Adenosine), EC 2.4.2.1
   Adenosine + Phosphate ⇌ Adenine + Alpha-D-Ribose 1-phosphate  (cytosol)
   Genes: WP_075571515.1

15. Adenine deaminase, EC 3.5.4.2
   Adenine + H+ + H2O → Hypoxanthine + Ammonium  (cytosol)
   Genes: WP_075568439.1

16. Hypoxanthine phosphoribosyltransferase (Hypoxanthine), EC 2.4.2.8
   Hypoxanthine + 5-Phospho-alpha-D-ribose 1-diphosphate → IMP + Diphosphate  (cytosol)
   Genes: WP_075570156.1 or WP_075570169.1

17. Purine-nucleoside phosphorylase (Inosine), EC 2.4.2.15
   Inosine + Phosphate ⇌ Hypoxanthine + Alpha-D-Ribose 1-phosphate  (cytosol)
   Genes: WP_075571515.1

18. Purine-nucleoside phosphorylase (Deoxyinosine), EC 2.4.2.4
   Deoxyinosine + Phosphate ⇌ 2-Deoxy-D-ribose 1-phosphate + Hypoxanthine  (cytosol)
   Genes: WP_075571515.1

19. Deoxyuridine phosphorylase, EC 2.4.2.4
   Deoxyuridine + Phosphate ⇌ 2-Deoxy-D-ribose 1-phosphate + Uracil  (cytosol)
   Genes: WP_075571515.1 or WP_083942038.1

20. Purine-nucleoside phosphorylase (Deoxyadenosine), EC 2.4.2.1
   Deoxyadenosine + Phosphate ⇌ 2-Deoxy-D-ribose 1-phosphate + Adenine  (cytosol)
   Genes: WP_075571515.1

21. Purine-nucleoside phosphorylase (Deoxyguanosine), EC 2.4.2.4
   Deoxyguanosine + Phosphate ⇌ 2-Deoxy-D-ribose 1-phosphate + Guanine  (cytosol)
   Genes: WP_075571515.1

22. Thymidine phosphorylase, EC 2.4.2.4
   Phosphate + Thymidine ⇌ 2-Deoxy-D-ribose 1-phosphate + Thymine  (cytosol)
   Genes: WP_083942038.1

23. Guanine deaminase, EC 3.5.4.3
   Guanine + H+ + H2O → Ammonium + Xanthine  (cytosol)
   Genes: WP_075570992.1

24. Xanthine dehydrogenase, EC 1.17.1.4
   H2O + NAD+ + Xanthine → H+ + NADH + Urate  (cytosol)
   Genes: WP_075569577.1 or (WP_075570994.1 and WP_083941919.1)

25. Xanthine phosphoribosyltransferase, EC 2.4.2.8
   5-Phospho-alpha-D-ribose 1-diphosphate + Xanthine → Diphosphate + Xanthosine 5'-phosphate  (cytosol)
   Genes: WP_075570156.1

26. 5'-nucleotidase (XMP), EC 3.1.3.5
   H2O + Xanthosine 5'-phosphate → Phosphate + Xanthosine  (cytosol)
   Genes: WP_075571251.1

27. Xanthosine hydrolase, EC 3.2.2.1
   H2O + Xanthosine → D-Ribose + Xanthine  (cytosol)
   Genes: WP_075568694.1

28. Guanine phosphoribosyltransferase, EC 2.4.2.8
   Guanine + 5-Phospho-alpha-D-ribose 1-diphosphate → GMP + Diphosphate  (cytosol)
   Genes: WP_075570156.1 or WP_075570169.1

29. Guanylate kinase (GMP:ATP), EC 2.7.4.8
   ATP + GMP ⇌ ADP + GDP  (cytosol)
   Genes: WP_075568346.1 or WP_075569444.1

30. 5'-nucleotidase (GMP), EC 3.1.3.5
   GMP + H2O → Guanosine + Phosphate  (cytosol)
   Genes: WP_075571251.1

31. Purine-nucleoside phosphorylase (Guanosine), EC 2.4.2.15
   Guanosine + Phosphate ⇌ Guanine + Alpha-D-Ribose 1-phosphate  (cytosol)
   Genes: WP_075571515.1

32. Adenine phosphoribosyltransferase, EC 2.4.2.8
   Adenine + 5-Phospho-alpha-D-ribose 1-diphosphate → AMP + Diphosphate  (cytosol)
   Genes: WP_075570155.1

33. Dihydrouracil dehydrogenase (NAD), EC 1.3.1.1
   5,6-dihydrouracil + NAD+ ⇌ H+ + NADH + Uracil  (cytosol)

34. Pyrimidine oxygenase
   H+ + NADH + O2 + Uracil → NAD+ + Ureidoacrylate peracid  (cytosol)
   Genes: WP_075570149.1 and WP_075570180.1

35. Peroxyureidoacrylate hydrolase, EC 3.5.1.110
   H2O + Ureidoacrylate peracid → Carbamate + H+ + Peroxyaminoacrylate  (cytosol)
   Genes: WP_075570150.1

36. Carbamate deaminase, EC 4.2.1.104
   Carbamate + 2 H+ → CO2 + Ammonium  (cytosol)
   Genes: none (spontaneous)

37. Peroxyaminoacrylate reductase
   NADH + Peroxyaminoacrylate → 3-Aminoacrylate + H2O + NAD+  (cytosol)
   Genes: WP_075570151.1

38. 3-aminoacrylate hydrolase, EC 3.5.1.-
   3-Aminoacrylate + H+ + H2O → Malonate semialdehyde + Ammonium  (cytosol)
   Genes: WP_075569668.1 or WP_075570152.1

39. Malonic semialdehyde reductase, EC 1.1.1.298
   H+ + Malonate semialdehyde + NADPH → 3-Hydroxypropanoate + NADP+  (cytosol)
   Genes: WP_075570147.1 or WP_075571216.1

40. Uracil phosphoribosyltransferase, EC 2.4.2.9
   5-Phospho-alpha-D-ribose 1-diphosphate + Uracil → Diphosphate + UMP  (cytosol)
   Genes: WP_075570158.1

41. 5'-nucleotidase (UMP), EC 3.1.3.5
   H2O + UMP → Phosphate + Uridine  (cytosol)
   Genes: WP_075571251.1 or WP_075571507.1

42. Uridine kinase  ATPUridine, EC 2.7.1.48
   ATP + Uridine → ADP + H+ + UMP  (cytosol)
   Genes: WP_083941494.1

43. UMP kinase, EC 2.7.4.4
   ATP + UMP ⇌ ADP + UDP  (cytosol)
   Genes: WP_075568174.1 or WP_075570547.1

44. Uridine kinase (GTP:Uridine), EC 2.7.1.48
   GTP + Uridine → GDP + H+ + UMP  (cytosol)
   Genes: WP_083941494.1

45. Cytosine deaminase, EC 3.5.4.1
   Cytosine + H+ + H2O → Ammonium + Uracil  (cytosol)
   Genes: WP_075569122.1 or WP_075569315.1

46. Cytidylate kinase (CMP), EC 2.7.4.25
   ATP + CMP ⇌ ADP + CDP  (cytosol)
   Genes: WP_075570547.1

47. Nucleoside-diphosphate kinase (ATP:CDP), EC 2.7.4.6
   ATP + CDP ⇌ ADP + CTP  (cytosol)
   Genes: WP_075569708.1

48. Nucleoside-triphosphatase (CTP), EC 3.6.1.5
   CTP + H2O → CDP + H+ + Phosphate  (cytosol)
   Genes: WP_075569969.1

49. Ribonucleoside-diphosphate reductase (CDP), EC 1.17.4.1
   CDP + Reduced thioredoxin → DCDP + H2O + Oxidized thioredoxin  (cytosol)
   Genes: WP_075570502.1 or (WP_075568579.1 and WP_075568657.1)

50. Cytidylate kinase (dCMP), EC 2.7.4.25
   ATP + DCMP ⇌ ADP + DCDP  (cytosol)
   Genes: WP_075570547.1

51. Nucleoside-diphosphate kinase (ATP:dCDP), EC 2.7.4.6
   ATP + DCDP ⇌ ADP + DCTP  (cytosol)
   Genes: WP_075569708.1

52. DCTP deaminase, EC 3.5.4.13
   DCTP + H+ + H2O → DUTP + Ammonium  (cytosol)
   Genes: WP_075571141.1

53. DUTP diphosphatase, EC 3.6.1.23
   DUTP + H2O → DUMP + H+ + Diphosphate  (cytosol)
   Genes: WP_075568210.1

54. 5'-nucleotidase (dUMP), EC 3.1.3.89
   DUMP + H2O → Deoxyuridine + Phosphate  (cytosol)
   Genes: WP_075571251.1 or WP_075571507.1

55. Thymidylate synthase, EC 2.1.1.45
   DUMP + 5,10-Methylenetetrahydrofolate → 7,8-Dihydrofolate + DTMP  (cytosol)
   Genes: WP_075571199.1 or WP_075571648.1

56. DTMP kinase, EC 2.7.4.9
   ATP + DTMP ⇌ ADP + DTDP  (cytosol)
   Genes: WP_075568871.1

57. Nucleoside-diphosphate kinase (ATP:dTDP), EC 2.7.4.6
   ATP + DTDP ⇌ ADP + DTTP  (cytosol)
   Genes: WP_075569708.1

58. Nucleoside triphosphate pyrophosphorylase (dttp), EC 3.6.1.19
   DTTP + H2O → DTMP + H+ + Diphosphate  (cytosol)
   Genes: WP_075568902.1

59. 5'-nucleotidase (dTMP), EC 3.1.3.89
   DTMP + H2O → Phosphate + Thymidine  (cytosol)
   Genes: WP_075571251.1 or WP_075571507.1

60. Nucleoside-diphosphate kinase (ATP:dUDP), EC 2.7.4.6
   ATP + DUDP ⇌ ADP + DUTP  (cytosol)
   Genes: WP_075569708.1

61. Nucleoside triphosphate pyrophosphorylase (dctp), EC 3.6.1.65
   DCTP + H2O → DCMP + H+ + Diphosphate  (cytosol)
   Genes: WP_075568902.1 or WP_075570558.1

62. 5'-nucleotidase (dCMP), EC 3.1.3.89
   DCMP + H2O → Deoxycytidine + Phosphate  (cytosol)
   Genes: WP_075571251.1

63. Deoxycytidine deaminase, EC 3.5.4.5
   Deoxycytidine + H+ + H2O → Deoxyuridine + Ammonium  (cytosol)
   Genes: WP_075571551.1

64. Ribonucleoside-diphosphate reductase (CDP) (glutaredoxin)
   CDP + Glutaredoxin (reduced) → DCDP + Glutaredoxin (oxidized) + H2O  (cytosol)
   Genes: (WP_075568579.1 and WP_075568657.1 and WP_075568681.1) or (WP_075568579.1 and WP_075568657.1 and WP_075571128.1)

65. Nucleoside triphosphate pyrophosphorylase (ctp), EC 3.6.1.8
   CTP + H2O → CMP + H+ + Diphosphate  (cytosol)
   Genes: WP_075568902.1 or WP_075570558.1

66. Diguanylate cyclase
   2 GTP → 2 Diphosphate + Cyclic diguanosine monophosphate  (cytosol)
   Genes: WP_075568337.1 or WP_075569340.1 or WP_075569643.1 or WP_075569700.1 or WP_075570224.1 or WP_075570566.1 or WP_075571278.1 or WP_075571467.1 or WP_075571629.1 or WP_083941492.1 or WP_083941661.1 or WP_083941698.1

67. GTP amine hydrolysis (spontaneous)
   GTP + H+ + H2O → Ammonium + XTP  (cytosol)
   Genes: none (spontaneous)

68. Nucleoside triphosphate pyrophosphorylase (xtp), EC 3.6.1.66
   H2O + XTP → H+ + Diphosphate + Xanthosine 5'-phosphate  (cytosol)
   Genes: WP_075570052.1

69. Linear diguanylate phosphodiesterase
   H2O + 5-Phosphoguanylyl(3->5)guanosine → 2 GMP + H+  (cytosol)

70. Nucleoside-diphosphate kinase (ATP:GDP), EC 2.7.4.6
   ATP + GDP ⇌ ADP + GTP  (cytosol)
   Genes: WP_075569708.1

71. Nucleoside-diphosphate kinase (ATP:UDP), EC 2.7.4.6
   ATP + UDP ⇌ ADP + UTP  (cytosol)
   Genes: WP_075569708.1

72. Nucleoside triphosphate pyrophosphorylase (utp), EC 3.6.1.8
   H2O + UTP → H+ + Diphosphate + UMP  (cytosol)
   Genes: WP_075568902.1

73. Nicotinate-nucleotide adenylyltransferase, EC 2.7.7.18
   ATP + H+ + Nicotinate D-ribonucleotide ⇌ Deamino-NAD+ + Diphosphate  (cytosol)
   Genes: WP_075570684.1

74. 5'-nucleotidase (dUMP), EC 3.1.3.89
   DUMP + H2O → Deoxyuridine + Phosphate  (periplasm)

75. 5'-nucleotidase (dCMP), EC 3.1.3.89
   DCMP + H2O → Deoxycytidine + Phosphate  (periplasm)

76. 5'-nucleotidase (CMP), EC 3.1.3.91
   CMP + H2O → Cytidine + Phosphate  (cytosol)
   Genes: WP_075571251.1

77. Cytidine deaminase, EC 3.5.4.5
   Cytidine + H+ + H2O → Ammonium + Uridine  (cytosol)
   Genes: WP_075571551.1

78. ATP:cytidine 5'-phosphotransferase, EC 2.7.1.48
   ATP + Cytidine → ADP + CMP + H+  (cytosol)
   Genes: WP_083941494.1

79. Cytidine kinase (GTP), EC 2.7.1.48
   Cytidine + GTP → CMP + GDP + H+  (cytosol)
   Genes: WP_083941494.1

80. 5'-nucleotidase (dAMP), EC 3.1.3.89
   DAMP + H2O → Deoxyadenosine + Phosphate  (periplasm)

81. 5'-nucleotidase (AMP), EC 3.1.3.5
   AMP + H2O → Adenosine + Phosphate  (cytosol)
   Genes: WP_075571251.1

82. Adenosine deaminase, EC 3.5.4.4
   Adenosine + H+ + H2O → Inosine + Ammonium  (cytosol)
   Genes: WP_075571504.1

83. Nucleoside-triphosphatase (GTP), EC 3.6.5.6
   GTP + H2O → GDP + H+ + Phosphate  (cytosol)
   Genes: WP_075569969.1

84. Nucleoside triphosphate pyrophosphorylase (gtp), EC 3.6.1.8
   GTP + H2O → GMP + H+ + Diphosphate  (cytosol)
   Genes: WP_075568902.1 or WP_075570558.1

85. Nucleoside triphosphate pyrophosphorylase (atp), EC 3.6.1.8
   ATP + H2O → AMP + H+ + Diphosphate  (cytosol)
   Genes: WP_075568902.1

86. Ribonucleoside-diphosphate reductase (ADP), EC 1.17.4.1
   ADP + Reduced thioredoxin → DADP + H2O + Oxidized thioredoxin  (cytosol)
   Genes: WP_075570502.1

87. Deoxyadenylate kinase, EC 2.7.4.3
   ATP + DAMP ⇌ ADP + DADP  (cytosol)
   Genes: WP_075570421.1 or WP_075570826.1

88. Nucleoside-diphosphate kinase (ATP:dADP), EC 2.7.4.6
   ATP + DADP ⇌ ADP + DATP  (cytosol)
   Genes: WP_075569708.1

89. DATP amine hydrolysis (spontaneous)
   DATP + H+ + H2O → DITP + Ammonium  (cytosol)
   Genes: none (spontaneous)

90. Nucleoside triphosphate pyrophosphorylase (ditp), EC 3.6.1.66
   DITP + H2O → DIMP + H+ + Diphosphate  (cytosol)
   Genes: WP_075570052.1

91. 5'-nucleotidase (dIMP)
   DIMP + H2O → Deoxyinosine + Phosphate  (cytosol)
   Genes: WP_075571251.1

92. Nucleoside triphosphate pyrophosphorylase (datp), EC 3.6.1.19
   DATP + H2O → DAMP + H+ + Diphosphate  (cytosol)
   Genes: WP_075568902.1

93. 5'-nucleotidase (dAMP), EC 3.1.3.89
   DAMP + H2O → Deoxyadenosine + Phosphate  (cytosol)
   Genes: WP_075571251.1

94. Deoxyadenosine deaminase, EC 3.5.4.4
   Deoxyadenosine + H+ + H2O → Deoxyinosine + Ammonium  (cytosol)
   Genes: WP_075571504.1

95. Ribonucleoside-diphosphate reductase (ADP) (glutaredoxin)
   ADP + Glutaredoxin (reduced) → DADP + Glutaredoxin (oxidized) + H2O  (cytosol)
   Genes: (WP_075568579.1 and WP_075568657.1 and WP_075568681.1) or (WP_075568579.1 and WP_075568657.1 and WP_075571128.1)

96. Ribonucleoside-diphosphate reductase (GDP), EC 1.17.4.1
   GDP + Reduced thioredoxin → DGDP + H2O + Oxidized thioredoxin  (cytosol)
   Genes: WP_075570502.1 or (WP_075568579.1 and WP_075568657.1)

97. Deoxyguanylate kinase (dGMP:ATP), EC 2.7.4.8
   ATP + DGMP ⇌ ADP + DGDP  (cytosol)
   Genes: WP_075568346.1 or WP_075569444.1

98. Nucleoside-diphosphate kinase (ATP:dGDP), EC 2.7.4.6
   ATP + DGDP ⇌ ADP + DGTP  (cytosol)
   Genes: WP_075569708.1

99. Nucleoside triphosphate pyrophosphorylase (dgtp), EC 3.6.1.19
   DGTP + H2O → DGMP + H+ + Diphosphate  (cytosol)
   Genes: WP_075568902.1 or WP_075570558.1

100. 5'-nucleotidase (dGMP), EC 3.1.3.89
   DGMP + H2O → Deoxyguanosine + Phosphate  (cytosol)
   Genes: WP_075571251.1

101. Nucleoside triphosphate tripolyhydrolase, EC 3.1.5.1
   DGTP + H2O → Deoxyguanosine + Inorganic triphosphate  (cytosol)
   Genes: WP_075569797.1

102. Ribonucleoside-diphosphate reductase (GDP) (glutaredoxin)
   GDP + Glutaredoxin (reduced) → DGDP + Glutaredoxin (oxidized) + H2O  (cytosol)
   Genes: (WP_075568579.1 and WP_075568657.1 and WP_075568681.1) or (WP_075568579.1 and WP_075568657.1 and WP_075571128.1)

103. Ribonucleoside-diphosphate reductase (UDP), EC 1.17.4.1
   Reduced thioredoxin + UDP → DUDP + H2O + Oxidized thioredoxin  (cytosol)
   Genes: WP_075570502.1

104. Ribonucleoside-diphosphate reductase (UDP) (glutaredoxin)
   Glutaredoxin (reduced) + UDP → DUDP + Glutaredoxin (oxidized) + H2O  (cytosol)
   Genes: (WP_075568579.1 and WP_075568657.1 and WP_075568681.1) or (WP_075568579.1 and WP_075568657.1 and WP_075571128.1)

Subsystem: Nucleotide Salvage Pathway